Acinetobacter sp. SH20PTE14

Carbohydrate-active enzymes of this genome, by CAZy family (locus or protein name [GenBank protein]).
Taxonomy ID: 2905879
Lineage: cellular organisms; Bacteria; Pseudomonadati; Pseudomonadota; Gammaproteobacteria; Moraxellales; Moraxellaceae; Acinetobacter; unclassified Acinetobacter
Glycoside Hydrolases (GH) in 13 proteins; GlycosylTransferases (GT) in 14 proteins; Carbohydrate Esterases (CE) in 2 proteins; Carbohydrate-Binding Modules (CBM) in 7 proteins

GH3 (1): LXF01_13865 (NagZ) [UIJ75278.1]
GH23 (4): LXF01_07725 [UIJ77117.1]; LXF01_02445 [UIJ76179.1]; LXF01_04860 [UIJ76596.1]; LXF01_04875 [UIJ76599.1]
GH23+CBM50+CBM50+CBM50+CBM50+CBM50+CBM50+CBM50+CBM50 (1): LXF01_11550 [UIJ74862.1]
GH25 (1): LXF01_00925 [UIJ77252.1]
GH103 (2): LXF01_16375 [UIJ75727.1]; LXF01_05560 (MltB) [UIJ76725.1]
GH153 (1): LXF01_11905 (PgaB) [UIJ74926.1]
GHnc (2): LXF01_05410 (MltG) [UIJ76697.1]; LXF01_05555 [UIJ76724.1]
GT2 (2): LXF01_02755 [UIJ76233.1]; LXF01_11915 (PgaC) [UIJ74928.1]
GT4 (4): LXF01_13670 [UIJ75240.1]; LXF01_00365 [UIJ75814.1]; LXF01_14205 [UIJ75342.1]; LXF01_02915 [UIJ76262.1]
GT19 (1): LXF01_07820 (LpxB) [UIJ77133.1]
GT28 (1): LXF01_15800 (MurG) [UIJ75623.1]
GT30 (1): LXF01_15680 [UIJ75599.1]
GT51 (3): LXF01_12125 (MtgA) [UIJ74965.1]; LXF01_11170 (MrcB) [UIJ74795.1]; LXF01_01490 (PonA) [UIJ76013.1]
GT119 (2): LXF01_07505 (RodA) [UIJ77082.1]; LXF01_01155 (FtsW) [UIJ75956.1]
CE4 (1): LXF01_08900 (PuuE) [UIJ74379.1]
CE11 (1): LXF01_15770 (LpxC) [UIJ75617.1]
CBM50 (3): LXF01_12925 (LysM) [UIJ75111.1]; LXF01_00820 [UIJ75899.1]; LXF01_06065 [UIJ77307.1]
CBM50+CBM50 (1): LXF01_13780 [UIJ75261.1]
CBM50+CBM50+GHnc (1): LXF01_00680 [UIJ75872.1]
CBMnc (1): LXF01_09625 [UIJ74512.1]